Pathway: Ubiquitin mediated proteolysis - Babesia bigemina
KEGG pathway bbig04120
Organism: Babesia bigemina (Eukaryotes > Protists > Alveolates > Apicomplexans)
Projected from a reference pathway through KEGG orthologs, so not all of it need apply to this organism.
Only part of this genome's gene assignments is listed here.
Class: Genetic Information Processing > Folding, sorting and degradation

[Genes]
BBBOND_0401320: cytosolic glycoprotein FP21, putative [K03094]
BBBOND_0102570: ubiquitin-activating enzyme E1, putative [K03178; EC 6.2.1.45]
BBBOND_0307930: ThiF family protein, putative [K03178; EC 6.2.1.45]
BBBOND_0306580: RING FINGER, putative [K03868; EC 2.3.2.32]
BBBOND_0108410: ubiquitin-conjugating enzyme, putative [K04649; EC 2.3.2.23]
BBBOND_0404820: ubiquitin-conjugating enzyme E2, putative [K06689; EC 2.3.2.23]
BBBOND_0210580: tetratricopeptide repeat (TPR)-/ U-box domain-containing protein, putative [K09561; EC 2.3.2.27]
BBBOND_0305290: ubiquitin-conjugating enzyme family protein, putative [K10573; EC 2.3.2.23]
BBBOND_0205030: ubiquitin-conjugating enzyme, putative [K10574; EC 2.3.2.23]
BBBOND_0313620: ubiquitin conjugating enzyme E2, putative [K10575; EC 2.3.2.23]
BBBOND_0107200: ubiquitin-conjugating enzyme subunit, putative [K10576; EC 2.3.2.23]
BBBOND_0405230: -SUMO-conjugating enzyme UBC9 [K10577]
BBBOND_0405430: -UMO-conjugating enzyme UBC9-B [K10577]
BBBOND_0403410: ubiquitin transferase, HECT domain containing protein, putative [K10590; EC 2.3.2.26]
BBBOND_0103940: Peptidyl-prolyl cis-trans isomerase 4, putative [K10598; EC 5.2.1.8]
BBBOND_0401240: WD domain, G-beta repeat containing protein, putative [K10599; EC 2.3.2.27]
BBBOND_0301260: SUMO-1-ACTIVATING ENZYME E1A, putative [K10684; EC 6.2.1.45]
BBBOND_0402590: ubiquitin-activating enzyme, putative [K10685; EC 6.2.1.45]
BBBOND_0300120: ThiF family domain containing protein, putative [K10686; EC 6.2.1.64]
